Allograft rejection - Phodopus roborovskii (desert hamster)
KEGG pathway prob05330
Organism: Phodopus roborovskii (desert hamster) (Eukaryotes > Animals > Mammals > Rodents)
The steps and any description are KEGG's general ones. This genome's genes are matched to them by orthology.
Class: Human Diseases > Immune disease

[Interactions and regulation (reference wiring, genes placed by orthology)]
Cd80/Cd86 activates Cd28.
Faslg activates Fas.
Cd40lg activates Cd40.

[Genes]
127230350: granzyme B [K01353; EC 3.4.21.79]
Tnf (127224347): tumor necrosis factor [K03156]
Cd40 (127223637): tumor necrosis factor receptor superfamily member 5 [K03160]
Cd40lg (127217837): tumor necrosis factor ligand superfamily member 5 [K03161]
Faslg (127223236): tumor necrosis factor ligand superfamily member 6 [K04389]
Fas (127233374): tumor necrosis factor receptor superfamily member 6 isoform X1 [K04390]
Ifng (127215720): interferon gamma [K04687]
Il12a (127232891): interleukin-12 subunit alpha [K05406]
Cd80 (127227170): CD80 antigen [K05412]
Cd86 (127227127): T-lymphocyte activation antigen CD86 [K05413]
Il12b (127219792): interleukin-12 subunit beta [K05425]
Il5 (127219782): interleukin-5 [K05428]
Il2 (127223186): interleukin 2 [K05429]
Il4 (127219302): interleukin-4 [K05430]
Il10 (127236357): interleukin 10 [K05443]
Cd28 (127226536): CD28 antigen [K06470]
127224265: H-2 class I histocompatibility antigen, D-D alpha chain isoform X1 [K06751]
127224353: H-2 class I histocompatibility antigen, D-D alpha chain isoform X1 [K06751]
127224384: H-2 class I histocompatibility antigen, Q10 alpha chain isoform X1 [K06751]
127224388: LOW QUALITY PROTEIN: H-2 class I histocompatibility antigen, Q10 alpha chain-like [K06751]
127224389: patr class I histocompatibility antigen, B-2 alpha chain-like isoform X1 [K06751]
127224404: H-2 class I histocompatibility antigen, D-37 alpha chain [K06751]
127224408: popy Class I histocompatibility antigen, A-1 alpha chain [K06751]
127224412: class I histocompatibility antigen, Gogo-B*0101 alpha chain [K06751]
127224413: class I histocompatibility antigen, Gogo-A*0101 alpha chain [K06751]
127224416: H-2 class I histocompatibility antigen, Q10 alpha chain-like [K06751]
127224417: HLA class I histocompatibility antigen, alpha chain F-like [K06751]
127224419: patr class I histocompatibility antigen, A-126 alpha chain [K06751]
127224272: HLA class II histocompatibility antigen, DP beta 1 chain-like isoform X1 [K06752]
127224273: RLA class II histocompatibility antigen, DP alpha-1 chain [K06752]
127224274: HLA class II histocompatibility antigen, DO alpha chain [K06752]
127224276: class II histocompatibility antigen, M alpha chain [K06752]
127224277: class II histocompatibility antigen, M beta 1 chain [K06752]
127224283: HLA class II histocompatibility antigen, DO beta chain [K06752]
127224284: H-2 class II histocompatibility antigen, I-E beta chain isoform X1 [K06752]
127224285: H-2 class II histocompatibility antigen, A-D beta chain [K06752]
127224286: H-2 class II histocompatibility antigen, A-F alpha chain [K06752]
127224287: H-2 class II histocompatibility antigen, E-U alpha chain [K06752]
127224288: H-2 class II histocompatibility antigen, E-D beta chain-like [K06752]
127224291: H-2 class II histocompatibility antigen, E-S beta chain-like [K06752]
Prf1 (127223888): perforin-1 [K07818]
